UMP biosynthesis via de novo pathway in Legionella busanensis

Class: Pyrimidine metabolism. Proteins placed by automatic annotation (unreviewed entries).

Sub-pathway: (S)-dihydroorotate from bicarbonate
Step 1 of 3: carbamoyl-phosphate synthase (glutamine-hydrolyzing) (EC 6.3.5.5); glutaminase (EC 3.5.1.2). Genes: carA (NCTC13316_00672, A0A378JK43)
  hydrogencarbonate + L-glutamine + 2 ATP + H2O = carbamoyl phosphate + L-glutamate + 2 ADP + phosphate + 2 H(+) [RHEA:18633]
  L-glutamine + H2O = L-glutamate + NH4(+) [RHEA:15889]
Step 1 of 3: carbamoyl-phosphate synthase (glutamine-hydrolyzing) (EC 6.3.5.5); carbamoyl-phosphate synthase (ammonia) (EC 6.3.4.16). Genes: carB (NCTC13316_02077, A0A378JLA0)
  hydrogencarbonate + L-glutamine + 2 ATP + H2O = carbamoyl phosphate + L-glutamate + 2 ADP + phosphate + 2 H(+) [RHEA:18633]
  hydrogencarbonate + NH4(+) + 2 ATP = carbamoyl phosphate + 2 ADP + phosphate + 2 H(+) [RHEA:18029]
Step 2 of 3: aspartate carbamoyltransferase (EC 2.1.3.2). Genes: pyrB (NCTC13316_00698, A0A378JHF9)
  carbamoyl phosphate + L-aspartate = N-carbamoyl-L-aspartate + phosphate + H(+) [RHEA:20013]
Step 3 of 3: dihydroorotase (EC 3.5.2.3). Genes: pyrC (NCTC13316_00148, A0A378JIB8)
  (S)-dihydroorotate + H2O = N-carbamoyl-L-aspartate + H(+) [RHEA:24296]

Sub-pathway: orotate from (S)-dihydroorotate (quinone route)
Step 1 of 1: dihydroorotate dehydrogenase (quinone) (EC 1.3.5.2). Genes: pyrD (NCTC13316_02328, A0A378JLY1)
  (S)-dihydroorotate + a quinone = orotate + a quinol [RHEA:30187]

Sub-pathway: UMP from orotate
Step 1 of 2: orotate phosphoribosyltransferase (EC 2.4.2.10). Genes: pyrE (NCTC13316_01344, A0A378JMG8)
  orotidine 5'-phosphate + diphosphate = orotate + 5-phospho-alpha-D-ribose 1-diphosphate [RHEA:10380]
Step 2 of 2: orotidine-5'-phosphate decarboxylase (EC 4.1.1.23). Genes: pyrF (NCTC13316_01454, A0A378JMD9)
  orotidine 5'-phosphate + H(+) = UMP + CO2 [RHEA:11596]
